# Cell cycle organisation > mitosis and meiosis > meiotic recombination > meiotic crossover > class I interference-sensitive crossover pathway > MSH4-MSH5 Holliday junction stabilizing heterodimer

Organism: Hordeum vulgare
Source: MapMan bin assignment (PLAZA 5.0)

Cell cycle organisation > mitosis and meiosis > meiotic recombination > meiotic crossover > class I interference-sensitive crossover pathway > MSH4-MSH5 Holliday junction stabilizing heterodimer > component MSH4 (1):
- Horvu_MOREX_2H01G213700

Cell cycle organisation > mitosis and meiosis > meiotic recombination > meiotic crossover > class I interference-sensitive crossover pathway > MSH4-MSH5 Holliday junction stabilizing heterodimer > component MSH5 (1):
Horvu_MOREX_1H01G425900

Identifier: 13.3.5.5.1.2
Parent bin: Cell cycle organisation > mitosis and meiosis > meiotic recombination > meiotic crossover > class I interference-sensitive crossover pathway
Child terms with annotated genes: Cell cycle organisation > mitosis and meiosis > meiotic recombination > meiotic crossover > class I interference-sensitive crossover pathway > MSH4-MSH5 Holliday junction stabilizing heterodimer > component MSH4 (1); Cell cycle organisation > mitosis and meiosis > meiotic recombination > meiotic crossover > class I interference-sensitive crossover pathway > MSH4-MSH5 Holliday junction stabilizing heterodimer > component MSH5 (1)
